Organism: Lonicera japonica
Source: MapMan bin assignment (PLAZA 5.0)

Eta (1):
Lj1C1149T14

Theta (1):
Lj7C708G10

Kappa (1):
Lj5A219G36

Lambda (1):
Lj3A1048T22

Subgroup 5 (1):
Lj5A215G62

Zeta heterodimer (3):
Lj9C89G5, Lju1040C0G1, Lju41A37T48

MapMan bin: DNA damage response > DNA repair polymerase activities
Identifier: 14.2
Parent bin: DNA damage response
Child terms with annotated genes: DNA damage response > DNA repair polymerase activities > DNA polymerase eta (POLH) (1); DNA damage response > DNA repair polymerase activities > DNA polymerase theta (TEB) (1); DNA damage response > DNA repair polymerase activities > DNA polymerase kappa (POLK) (1); DNA damage response > DNA repair polymerase activities > DNA polymerase lambda (POLL) (1); DNA damage response > DNA repair polymerase activities > DNA polymerase (REV1) (1); DNA damage response > DNA repair polymerase activities > DNA polymerase zeta heterodimer (3)
